Organism: Pseudomonas abietaniphila. Proteins placed by automatic annotation (unreviewed entries).

Sub-pathway: FMN from riboflavin (ATP route)
Step 1 of 1: riboflavin kinase (EC 2.7.1.26); FAD synthase (EC 2.7.7.2). Genes: SAMN05216605_103378 (A0A1G7XSM1)
  riboflavin + ATP = FMN + ADP + H(+) [RHEA:14357]
  FMN + ATP + H(+) = FAD + diphosphate [RHEA:17237]

Pathway: FMN biosynthesis (cofactor biosynthesis) in Pseudomonas abietaniphila.
